Organism: Chenopodium quinoa
Source: MapMan bin assignment (PLAZA 5.0)

Component (4):
- LOC110683583 (transcription factor E2FB-like)
- LOC110683584 (transcription factor E2FB-like)
- LOC110688150 (transcription factor E2FB-like)
- LOC110688152 (transcription factor E2FB-like)

Component DPa/b (2):
- LOC110700325 (transcription factor-like protein DPB)
- LOC110727575 (transcription factor-like protein DPB)

MapMan bin: Cell cycle organisation > cell cycle control > regulation > MuvB/DREAM regulatory complexes > E2F-DP dimer
Identifier: 13.1.2.1.4
Parent bin: Cell cycle organisation > cell cycle control > regulation > MuvB/DREAM regulatory complexes
Child terms with annotated genes: Cell cycle organisation > cell cycle control > regulation > MuvB/DREAM regulatory complexes > E2F-DP dimer > component E2F (4); Cell cycle organisation > cell cycle control > regulation > MuvB/DREAM regulatory complexes > E2F-DP dimer > component DPa/b (2)
